Purine nucleoside salvage in Granulicella arctica

Class: Purine metabolism. Proteins placed by automatic annotation (unreviewed entries).

Other members. Genes: HDF17_001758 (A0A7Y9PGJ2)
